A KEGG organism pathway
Organism: Gimesia fumaroli (Prokaryotes > Bacteria > Planctomycetota > Gimesia)
Derived from the reference map by orthology, which does not show that the pathway is active here.

Reaction sequence 1
(1) alpha-D-Glucose => alpha-D-Glucose 6-phosphate. ATP + alpha-D-Glucose <=> ADP + alpha-D-Glucose 6-phosphate (R01786, EC 2.7.1.2). Catalysed by glucokinase: glcK_1 (Enr17x_48860), glcK_2 (Enr17x_56580).
(2) alpha-D-Glucose 6-phosphate <=> D-Fructose 6-phosphate (R13199, EC 5.3.1.9). Catalysed by glucose-6-phosphate isomerase: pgi (Enr17x_03210).
(3) D-Fructose 6-phosphate => D-Fructose 1,6-bisphosphate. ATP + D-Fructose 6-phosphate <=> ADP + D-Fructose 1,6-bisphosphate (R00756, EC 2.7.1.11). Catalysed by ATP-dependent phosphofructokinase / diphosphate-dependent phosphofructokinase: pfkA1_1 (Enr17x_24270), pfkA1_2 (Enr17x_30990), pfp (Enr17x_03440).
(4) D-Fructose 1,6-bisphosphate <=> Glycerone phosphate + D-Glyceraldehyde 3-phosphate (R01068, EC 4.1.2.13). Catalysed by fructose-bisphosphate aldolase, class I: fda_2 (Enr17x_43490), fda_1 (Enr17x_03660); fructose-bisphosphate aldolase, class II: fba (Enr17x_11250).
(5) Glycerone phosphate <=> D-Glyceraldehyde 3-phosphate. D-Glyceraldehyde 3-phosphate <=> Glycerone phosphate (R01015, EC 5.3.1.1). Catalysed by triosephosphate isomerase (TIM): Enr17x_22020.
(6) D-Glyceraldehyde 3-phosphate <=> 3-Phospho-D-glyceroyl phosphate. D-Glyceraldehyde 3-phosphate + Orthophosphate + NAD+ <=> 3-Phospho-D-glyceroyl phosphate + NADH + H+ (R01061, EC 1.2.1.12). Catalysed by glyceraldehyde 3-phosphate dehydrogenase (phosphorylating): gapA (Enr17x_26410).
(7) 3-Phospho-D-glyceroyl phosphate <=> 3-Phospho-D-glycerate. ATP + 3-Phospho-D-glycerate <=> ADP + 3-Phospho-D-glyceroyl phosphate (R01512, EC 2.7.2.3). Catalysed by phosphoglycerate kinase: pgk (Enr17x_06640).
(8) 3-Phospho-D-glycerate <=> 2-Phospho-D-glycerate. 2-Phospho-D-glycerate <=> 3-Phospho-D-glycerate (R01518, EC 5.4.2.12). Catalysed by 2,3-bisphosphoglycerate-independent phosphoglycerate mutase: Enr17x_49600, Enr17x_60270.
(9) 2-Phospho-D-glycerate <=> Phosphoenolpyruvate. 2-Phospho-D-glycerate <=> Phosphoenolpyruvate + H2O (R00658, EC 4.2.1.11). Catalysed by enolase 1/2/3: eno_1 (Enr17x_34610), eno_2 (Enr17x_58350).
(10) Phosphoenolpyruvate => Pyruvate. ATP + Pyruvate <=> ADP + Phosphoenolpyruvate (R00200, EC 2.7.1.40). Catalysed by pyruvate kinase: pyk (Enr17x_49300), pykF (Enr17x_57570).

Reaction sequence 2
(1) Pyruvate + Thiamin diphosphate => 2-(alpha-Hydroxyethyl)thiamine diphosphate. Pyruvate + Thiamin diphosphate <=> 2-(alpha-Hydroxyethyl)thiamine diphosphate + CO2 (R00014, EC 1.2.4.1, 4.1.1.1). Catalysed by pyruvate dehydrogenase E1 component: aceE (Enr17x_36590); pyruvate decarboxylase: pdc (Enr17x_51780).
(2) 2-(alpha-Hydroxyethyl)thiamine diphosphate + Enzyme N6-(lipoyl)lysine <=> [Dihydrolipoyllysine-residue acetyltransferase] S-acetyldihydrolipoyllysine + Thiamin diphosphate (R03270, EC 1.2.4.1). Catalysed by pyruvate dehydrogenase E1 component: aceE.
(3) [Dihydrolipoyllysine-residue acetyltransferase] S-acetyldihydrolipoyllysine <=> Acetyl-CoA + Enzyme N6-(dihydrolipoyl)lysine. Acetyl-CoA + Enzyme N6-(dihydrolipoyl)lysine <=> CoA + [Dihydrolipoyllysine-residue acetyltransferase] S-acetyldihydrolipoyllysine (R02569, EC 2.3.1.12). Catalysed by pyruvate dehydrogenase E2 component (dihydrolipoyllysine-residue acetyltransferase): aceF (Enr17x_36600).
  Alternative to steps 1-3: Pyruvate => Acetyl-CoA. Pyruvate + CoA + NAD+ <=> Acetyl-CoA + CO2 + NADH + H+ (R00209, EC 1.2.1.104). Catalysed by pyruvate dehydrogenase E1 component: aceE; dihydrolipoyl dehydrogenase: lpdA (Enr17x_36610), lpd (Enr17x_45550); pyruvate dehydrogenase E2 component (dihydrolipoyllysine-residue acetyltransferase): aceF. Alternatively: 2 Reduced ferredoxin + Acetyl-CoA + CO2 + 2 H+ <=> 2 Oxidized ferredoxin + Pyruvate + CoA (R01196, EC 1.2.7.11). Catalysed by 2-oxoglutarate/2-oxoacid ferredoxin oxidoreductase subunit alpha: korA (Enr17x_52850); 2-oxoglutarate/2-oxoacid ferredoxin oxidoreductase subunit beta: korB (Enr17x_52860).
(4) Enzyme N6-(dihydrolipoyl)lysine <=> Enzyme N6-(lipoyl)lysine. Enzyme N6-(dihydrolipoyl)lysine + NAD+ <=> Enzyme N6-(lipoyl)lysine + NADH + H+ (R07618, EC 1.8.1.4). Catalysed by dihydrolipoyl dehydrogenase: lpdA, lpd.

Further reactions
  Oxaloacetate => Phosphoenolpyruvate. ATP + Oxaloacetate <=> ADP + Phosphoenolpyruvate + CO2 (R00341, EC 4.1.1.49). Catalysed by phosphoenolpyruvate carboxykinase (ATP): pckA (Enr17x_21660).
  alpha-D-Glucose <=> beta-D-Glucose (R01602, EC 5.1.3.3). Catalysed by aldose 1-epimerase: mro_1 (Enr17x_10830), mro_2 (Enr17x_40260), galM (Enr17x_02750).
  beta-D-Glucose => beta-D-Glucose 6-phosphate. ATP + beta-D-Glucose <=> ADP + beta-D-Glucose 6-phosphate (R01600, EC 2.7.1.2). Catalysed by glucokinase: glcK_1, glcK_2.
  alpha-D-Glucose 6-phosphate <=> beta-D-Glucose 6-phosphate (R02739, EC 5.3.1.9). Catalysed by glucose-6-phosphate isomerase: pgi.
  alpha-D-Glucose 6-phosphate <=> beta-D-Fructose 6-phosphate (R02740, EC 5.3.1.9). Catalysed by glucose-6-phosphate isomerase: pgi.
  D-Fructose 6-phosphate <=> D-Fructose 1,6-bisphosphate. Diphosphate + D-Fructose 6-phosphate <=> Orthophosphate + D-Fructose 1,6-bisphosphate (R00764, EC 2.7.1.90). Catalysed by ATP-dependent phosphofructokinase / diphosphate-dependent phosphofructokinase: pfkA1_1, pfkA1_2, pfp.
  Pyruvate <=> Phosphoenolpyruvate. ATP + Pyruvate + H2O <=> AMP + Phosphoenolpyruvate + Orthophosphate (R00199, EC 2.7.9.2). Catalysed by pyruvate, water dikinase: ppsA_2 (Enr17x_39810).
  Pyruvate <=> Phosphoenolpyruvate. ATP + Pyruvate + Orthophosphate <=> AMP + Phosphoenolpyruvate + Diphosphate (R00206, EC 2.7.9.1). Catalysed by pyruvate, orthophosphate dikinase: ppdK (Enr17x_12370).
  Acetate => Acetyl-CoA. ATP + Acetate + CoA <=> AMP + Diphosphate + Acetyl-CoA (R00235, EC 6.2.1.1). Catalysed by acetyl-CoA synthetase: acs (Enr17x_36980), acsA (Enr17x_01490).
  2-(alpha-Hydroxyethyl)thiamine diphosphate => Acetaldehyde. Acetaldehyde + Thiamin diphosphate <=> 2-(alpha-Hydroxyethyl)thiamine diphosphate (R00755, EC 4.1.1.1). Catalysed by pyruvate decarboxylase: pdc.
  Acetaldehyde <=> Acetate. Acetaldehyde + NAD+ + H2O <=> Acetate + NADH + H+ (R00710, EC 1.2.1.3). Catalysed by aldehyde dehydrogenase (NAD+): puuC_1 (Enr17x_32100), feaB (Enr17x_40310).
  (S)-Lactate <=> Pyruvate. (S)-Lactate + NAD+ <=> Pyruvate + NADH + H+ (R00703, EC 1.1.1.27). Catalysed by L-lactate dehydrogenase: ldh (Enr17x_50950).
  Ethanol <=> Acetaldehyde. Ethanol + NAD+ <=> Acetaldehyde + NADH + H+ (R00754, EC 1.1.1.1). Catalysed by alcohol dehydrogenase, propanol-preferring: adh (Enr17x_39790).
  D-Glucose 1-phosphate <=> alpha-D-Glucose 6-phosphate (R00959, EC 5.4.2.2). Catalysed by phosphoglucomutase: pgcA (Enr17x_09570).

This pathway is Glycolysis / Gluconeogenesis - Gimesia fumaroli.
KEGG pathway gfm00010
Class: Metabolism > Carbohydrate metabolism

Modules complete in this genome
  Glycolysis, core module involving three-carbon compounds (M00002)
  Glycolysis (Embden-Meyerhof pathway), glucose => pyruvate (M00001)
  Pyruvate oxidation, pyruvate => acetyl-CoA (M00307)
